Unassigned in Brachyspira aalborgi PC2022III
Subsystem of AGORA2 Brachyspira aalborgi PC2022III, a genome-scale metabolic model of Brachyspira aalborgi PC2022III, version 2.01. It holds 4 reactions and 5 genes.

1. Oxaloacetate Decarboxylase, EC 1.1.1.38, 1.1.1.40, 4.1.1.-, 4.1.1.3
   H+ + Oxaloacetate → CO2 + Pyruvate  (cytosol)
   Genes: Brachyspira_aalborgi_PC2022III__.RAST.CDS.2064 or (Brachyspira_aalborgi_PC2022III__.RAST.CDS.2063 or Brachyspira_aalborgi_PC2022III__.RAST.CDS.1192)
   KEGG R00219; MetaNetX MNXR102097

2. ATP:(R)-Glycerate 3-Phosphotransferase Ec:2.7.1.31
   ATP + D-glycerate → 3-Phospho-D-glycerate + ADP + H+  (cytosol)
   Genes: Brachyspira_aalborgi_PC2022III__.RAST.CDS.3
   MetaNetX MNXR2756

3. Isocitrate:NADP+ Oxidoreductase (Decarboxylating) Ec:1.1.1.42
   Isocitrate + NADP+ ⇌ oxalatosuccinate(3-) + H+ + NADPH  (cytosol)
   Genes: Brachyspira_aalborgi_PC2022III__.RAST.CDS.936
   KEGG R01899; MetaNetX MNXR105340

4. Oxalosuccinate:NADP+ Oxidoreductase (Decarboxylating) Ec:1.1.1.42
   oxalatosuccinate(3-) + H+ → 2-Oxoglutarate + CO2  (cytosol)
   Genes: Brachyspira_aalborgi_PC2022III__.RAST.CDS.936
   KEGG R00268; MetaNetX MNXR105305

Genes: Brachyspira_aalborgi_PC2022III__.RAST.CDS.2064, Brachyspira_aalborgi_PC2022III__.RAST.CDS.2063, Brachyspira_aalborgi_PC2022III__.RAST.CDS.1192, Brachyspira_aalborgi_PC2022III__.RAST.CDS.936, Brachyspira_aalborgi_PC2022III__.RAST.CDS.3